Aromatic Compound degradation in Novosphingobium fuchskuhlense FNE08 7
Subsystem of EMBL GEMs Novosphingobium fuchskuhlense FNE08 7, a genome-scale metabolic model of Novosphingobium fuchskuhlense FNE08 7. It holds 12 reactions and 5 genes.
The model file names no subsystems; reactions are grouped by the subsystem or pathway that their identifiers have in BiGG, VMH, KEGG or MetaCyc, so a group may be only a fragment of its pathway.

reaction | equation | compartment | EC | gene rule | PMID
3HOPCD: 3-hydroxypimeloyl-CoA dehydrogenase | NAD+ + 3-Hydroxypimelyl-CoA <-> H+ + NADH + 3-Oxopimeloyl-CoA | cytosol | 1.1.1.35 | WP_067906804.1 or WP_082697962.1 | -
OGCOAAT: Oxopimelylcoa:glutarylcoa acyltransferase | CoA + 3-Oxopimeloyl-CoA <-> Acetyl-CoA + 5 H+ + Glutaryl-CoA | cytosol | 2.3.1.16 | WP_067911530.1 | -
BSCT: Benzoylsuccinyl-CoA thiolase | CoA + 4 H+ + O-Succinylbenzoyl-CoA <-> Succinyl-CoA + Benzoyl-CoA | cytosol | - | - | -
BCR6pp: BenzoylCoA reductase (Ech associated, periplasm) 6 protons | 6 H+ [periplasm] + Benzoyl-CoA [cytosol] + Ferredoxin (reduced form 4:2) [cytosol] <-> 4 H+ [cytosol] + Cyclohexa-1,5-dienecarbonyl-CoA [cytosol] + Ferredoxin (oxidized form 4:2) [cytosol] | several | - | - | -
CHDCCH: Cyclohexa-1,5-dienecarbonyl-CoA hydro-lyase | H2O + Cyclohexa-1,5-dienecarbonyl-CoA <-> 6-Hydroxycyclohex-1-ene-1-carboxyl-CoA | cytosol | 4.2.1.100 | - | -
HOCCD: 6-hydroxycyclohex-1-ene-1-carbonyl CoA dehydrogenase | NAD+ + 6-Hydroxycyclohex-1-ene-1-carboxyl-CoA <-> 5 H+ + NADH + 6-oxocyclohex-1-ene-1-carboxyl-CoA | cytosol | 1.1.1.368 | - | -
BZALDH: Benzyl alcohol dehydrogenase | NAD+ + Benzyl alcohol <-> H+ + NADH + Benzaldehyde | cytosol | 1.1.1.90 | WP_067911069.1 | -
BZDH: Benzaldehyde dehydrogenase | H2O + NAD+ + Benzaldehyde -> 2 H+ + NADH + Benzoate | cytosol | 1.2.1.29 | WP_067913546.1 | -
BCOALIG: Benzoate CoA ligase | ATP + CoA + 4 H+ + Benzoate -> AMP + Diphosphate + Benzoyl-CoA | cytosol | 6.2.1.25 | - | -
CREStex: P-cresol transport vis diffusion (extra-organism to periplasm) | P-Cresol [periplasm] <-> P-Cresol [extracellular space] | several | - | - | -
OCHCCH: 6-oxo-cyclohex-1-ene-carbonyl-CoA hydrolase | 3-Hydroxypimelyl-CoA -> 4 H+ + 2 H2O + 6-oxocyclohex-1-ene-1-carboxyl-CoA | cytosol | 3.7.1.21 | - | -
VNDH_2: VNDH 2 | H2O + NAD+ + 4-Hydroxybenzaldehyde -> 4-Hydroxybenzoate + 2 H+ + NADH | cytosol | 1.2.1.64 | WP_067913546.1 | -